Organism: Mus musculus (translated from human by orthology)
Evidence: text mining, prediction, high-throughput screens or automatic expansion of pathway diagrams; not curated as such by hand

Text-mined or predicted regulation:
Transcription factors without a cited paper, each regulates transcription of [this gene product]: Batf, Bcl11a, Bcl3, Chd2, Ebf1, Irf4, Mef2a, Nfkb1, Pax5, Rad21, Six5, Smc3, Sp1, Srf, Tbp, Tcf12 [ENCODE-distal]; Cebpa, E2f4, Egr1, Ets1, Fos, Gata2, Hnf4a, Stat1, Vdr [PAZAR, DoRothEA confidence D]; Cebpg [HOCOMOCO, ReMap, DoRothEA confidence C]; Cebpz, Deaf1 [ReMap, DoRothEA confidence D]; Ctcf, Spi1 [ENCODE-distal, PAZAR, DoRothEA confidence D]; Gata3 [HOCOMOCO, PAZAR, DoRothEA confidence C]; Hoxa9 [JASPAR, ReMap, DoRothEA confidence C]; Nfya [ENCODE-proximal, ReMap, DoRothEA confidence D]; Nfyb [ARACNe-GTEx, ENCODE-proximal, JASPAR, ReMap, DoRothEA confidence B]

Target: Cryzl1
Identifier: Q921W4
Protein name: Ferry endosomal RAB5 effector complex subunit 4